A KEGG organism pathway
Organism: Bos javanicus (banteng) (Eukaryotes > Animals > Mammals > Artiodactyla)
Projected from a reference pathway through KEGG orthologs, so not all of it need apply to this organism.
Only part of this genome's gene assignments is listed here.

## Interactions and regulation (reference wiring, genes placed by orthology)
* Key: -> activation, -| inhibition, => induced expression, =| repressed expression, --- binding, -+- dissociation, ..> indirect effect, -/- lost interaction, ... state change.
* LYN phosphorylates CD79B, BTK, SYK and CD19
* SYK phosphorylates PLCG2
* PLCG2 is linked to RASGRP3 and PRKCB via Diacylglycerol
* PLCG2 -> D-myo-Inositol 1,4,5-trisphosphate
* PRKCB -> CARD11 (phosphorylation)
* RASGRP3 -> KRAS/NRAS
* KRAS/NRAS ..> FOS/JUN
* KRAS/NRAS -> RAF1
* RAF1 -> MAP2K1/MAP2K2 (phosphorylation)
* MAP2K1/MAP2K2 -> MAPK1/MAPK3 (phosphorylation)
* MAPK1/MAPK3 -> FOS/JUN (phosphorylation)
* BTK phosphorylates PLCG2
* CD19 -> PIK3CD group (PIK3CD, PIK3CA, PIK3CB, PIK3R1, PIK3R3, PIK3R2); VAV3/VAV2
* PIK3CD group is linked to AKT3/AKT2/AKT1 via Phosphatidylinositol-3,4,5-trisphosphate
* AKT3/AKT2/AKT1 -| GSK3B (phosphorylation)
* AKT3/AKT2/AKT1 phosphorylates the complex of IKBKB + IKBKG + CHUK
* GRB2 --- SOS2/SOS1
* SOS2/SOS1 -> RASGRP3
* VAV3/VAV2 -> RAC2
* Calcium cation -> PPP3CB group (PPP3CB, PPP3CA, PPP3CC, PPP3R2, PPP3R1)
* PPP3CB group dephosphorylates NFATC2/NFATC1/NFATC3
* INPPL1 -| Phosphatidylinositol-3,4,5-trisphosphate (dephosphorylation)
* the complex of MALT1 + BCL10 + CARD11 -> IKBKG (ubiquitination)
* IKBKB phosphorylates NFKBIB/NFKBIA
* NFKBIB/NFKBIA -+- NFKB1/RELA

## Genes
* PIK3CD (133227815): phosphatidylinositol-4,5-bisphosphate 3-kinase catalytic subunit alpha/beta/delta [K00922; EC 2.7.1.153]
* PIK3CA (133246704): phosphatidylinositol-4,5-bisphosphate 3-kinase catalytic subunit alpha/beta/delta [K00922; EC 2.7.1.153]
* PIK3CB (133249688): phosphatidylinositol-4,5-bisphosphate 3-kinase catalytic subunit alpha/beta/delta [K00922; EC 2.7.1.153]
* NFKB1 (133249306): nuclear factor NF-kappa-B p105 subunit [K02580]
* NFKBIB (133230560): NF-kappa-B inhibitor beta [K02581]
* PIK3R1 (133233505): phosphoinositide-3-kinase regulatory subunit alpha/beta/delta [K02649]
* PIK3R3 (133244661): phosphoinositide-3-kinase regulatory subunit alpha/beta/delta [K02649]
* PIK3R2 (133250392): phosphoinositide-3-kinase regulatory subunit alpha/beta/delta [K02649]
* GSK3B (133237455): glycogen synthase kinase 3 beta [K03083; EC 2.7.11.26]
* SOS2 (133255258): son of sevenless [K03099]
* SOS1 (133256909): son of sevenless [K03099]
* PPP3CB (133240473): serine/threonine-protein phosphatase 2B catalytic subunit [K04348; EC 3.1.3.16]
* PPP3CA (133249319): serine/threonine-protein phosphatase 2B catalytic subunit [K04348; EC 3.1.3.16]
* PPP3CC (133253335): serine/threonine-protein phosphatase 2B catalytic subunit [K04348; EC 3.1.3.16]
* GRB2 (133232885): growth factor receptor-bound protein 2 [K04364]
* RAF1 (133235543): RAF proto-oncogene serine/threonine-protein kinase [K04366; EC 2.7.11.1]
* MAP2K1 (133255661): mitogen-activated protein kinase kinase 1 [K04368; EC 2.7.12.2]
* MAP2K2 (133250870): mitogen-activated protein kinase kinase 2 [K04369; EC 2.7.12.2]
* MAPK1 (133229177): mitogen-activated protein kinase 1/3 [K04371; EC 2.7.11.24]
* MAPK3 (133238450): mitogen-activated protein kinase 1/3 [K04371; EC 2.7.11.24]
* FOS (133254987): proto-oncogene protein c-fos [K04379]
* NFATC1 (133237428): nuclear factor of activated T-cells, cytoplasmic 1 [K04446]
* JUN (133244514): transcription factor AP-1 [K04448]
* AKT3 (133227689): RAC serine/threonine-protein kinase [K04456; EC 2.7.11.1]
* AKT2 (133230605): RAC serine/threonine-protein kinase [K04456; EC 2.7.11.1]
* AKT1 (133234666): RAC serine/threonine-protein kinase [K04456; EC 2.7.11.1]
* CHUK (133239280): inhibitor of nuclear factor kappa-B kinase subunit alpha [K04467; EC 2.7.11.10]
* NFKBIA (133233948): NF-kappa-B inhibitor alpha [K04734]
* RELA (133241457): transcription factor p65 [K04735]
* VAV3 (133244192): guanine nucleotide exchange factor VAV [K05730]
* VAV2 (133256632): guanine nucleotide exchange factor VAV [K05730]
* LYN (133260435): tyrosine-protein kinase Lyn [K05854; EC 2.7.10.2]
* SYK (133253070): spleen tyrosine kinase [K05855; EC 2.7.10.2]
* PLCG2 (133229919): phosphatidylinositol phospholipase C, gamma-2 [K05859; EC 3.1.4.11]
* PPP3R2 (133253092): serine/threonine-protein phosphatase 2B regulatory subunit [K06268]
* PPP3R1 (133257231): serine/threonine-protein phosphatase 2B regulatory subunit [K06268]
* CD19 (133238436): B-lymphocyte antigen CD19 [K06465]
* CD79B (133232640): CD79B antigen [K06507]
* IKBKB (133240049): inhibitor of nuclear factor kappa-B kinase subunit beta [K07209; EC 2.7.11.10]
* IKBKG (133242832): inhibitor of nuclear factor kappa-B kinase subunit gamma [K07210]
* CARD11 (133238802): caspase recruitment domain-containing protein 11 [K07367]
* BCL10 (133244362): B-cell CLL/lymphoma 10 [K07368]
* MALT1 (133237795): mucosa-associated lymphoid tissue lymphoma translocation protein 1 [K07369; EC 3.4.22.-]
* BTK (133242949): Bruton agammaglobulinemia tyrosine kinase [K07370; EC 2.7.10.2]
* KRAS (133248006): GTPase KRas [K07827]
* NRAS (133243503): GTPase NRas [K07828]
* RAC2 (133247934): Ras-related C3 botulinum toxin substrate 2 [K07860]
* RASGRP3 (133256873): RAS guanyl-releasing protein 3 [K12362]
* INPPL1 (133226805): phosphatidylinositol-3,4,5-trisphosphate 5-phosphatase 2 [K15909; EC 3.1.3.86]
* NFATC2 (133259904): nuclear factor of activated T-cells, cytoplasmic 2 isoform X1 [K17332]
* NFATC3 (133230336): nuclear factor of activated T-cells, cytoplasmic 3 [K17333]
* PRKCB (133238399): classical protein kinase C beta type [K19662; EC 2.7.11.13]

Name of this pathway: B cell receptor signaling pathway - Bos javanicus (banteng)
KEGG pathway bjv04662
Class: Organismal Systems > Immune system
